Purine nucleoside salvage in Acidihalobacter prosperus

Class: Purine metabolism. Proteins placed by automatic annotation (unreviewed entries).

Member: S-methyl-5'-thioinosine phosphorylase (EC 2.4.2.44). Genes: Thpro_020605 (A0A1A6C8L6)
  S-methyl-5'-thioinosine + phosphate = 5-(methylsulfanyl)-alpha-D-ribose 1-phosphate + hypoxanthine [RHEA:30643]
